Coenzyme metabolism > prenylquinone biosynthesis > solanesyl diphosphate synthase activities > solanesyl diphosphate synthase (SPS1/2)
Miscanthus sinensis, MapMan bin assignment (PLAZA 5.0)

Identifier: 7.8.2.1
Parent bin: Coenzyme metabolism > prenylquinone biosynthesis > solanesyl diphosphate synthase activities

Genes assigned to this bin (2):
- Misin16G249600
- Misin17G256800
